MapMan bin: Phytohormone action > gibberellin > biosynthesis > ent-kaurene synthase
Species: Chenopodium quinoa
Database: MapMan bin assignment (PLAZA 5.0)
Identifier: 11.6.1.2
Parent bin: Phytohormone action > gibberellin > biosynthesis

Genes assigned to this bin (4):
AUR62010226, AUR62010233, LOC110682252, LOC110723333
